# Citrate cycle (TCA cycle) - Okeanomitos corallinicola
KEGG pathway ocf00020
Organism: Okeanomitos corallinicola (Prokaryotes > Bacteria > Cyanobacteriota > Okeanomitos)
Projected from a reference pathway through KEGG orthologs, so not all of it need apply to this organism.
Only part of this genome's gene assignments is listed here.
Class: Metabolism > Carbohydrate metabolism

[Citrate cycle, first carbon oxidation, oxaloacetate => 2-oxoglutarate (module M00010, complete in this genome)]
1. Oxaloacetate + Acetyl-CoA <=> Citrate. Reaction R00351.
2. Citrate <=> Isocitrate. Citrate <=> cis-Aconitate + H2O (R01325, EC 4.2.1.3). Catalysed by aconitate hydratase 2 / 2-methylisocitrate dehydratase: acnB (WJM97_06440). Then: Isocitrate <=> cis-Aconitate + H2O (R01900, EC 4.2.1.3). Catalysed by aconitate hydratase 2 / 2-methylisocitrate dehydratase: acnB. Alternatively: Citrate <=> Isocitrate (R01324, EC 4.2.1.3). Catalysed by aconitate hydratase 2 / 2-methylisocitrate dehydratase: acnB.
3. Isocitrate => 2-Oxoglutarate. Isocitrate + NADP+ <=> Oxalosuccinate + NADPH + H+ (R01899, EC 1.1.1.42). Catalysed by isocitrate dehydrogenase: WJM97_15105. Then: Oxalosuccinate <=> 2-Oxoglutarate + CO2 (R00268, EC 1.1.1.42). Catalysed by isocitrate dehydrogenase: WJM97_15105. Alternatively: Isocitrate + NADP+ <=> 2-Oxoglutarate + CO2 + NADPH + H+ (R00267, EC 1.1.1.42). Catalysed by isocitrate dehydrogenase: WJM97_15105.

[Pyruvate oxidation, pyruvate => acetyl-CoA (module M00307, complete in this genome)]
1. Pyruvate + Thiamin diphosphate => 2-(alpha-Hydroxyethyl)thiamine diphosphate. Pyruvate + Thiamin diphosphate <=> 2-(alpha-Hydroxyethyl)thiamine diphosphate + CO2 (R00014, EC 1.2.4.1). Catalysed by pyruvate dehydrogenase E1 component subunit alpha: pdhA (WJM97_18570).
2. 2-(alpha-Hydroxyethyl)thiamine diphosphate + Enzyme N6-(lipoyl)lysine <=> [Dihydrolipoyllysine-residue acetyltransferase] S-acetyldihydrolipoyllysine + Thiamin diphosphate (R03270, EC 1.2.4.1). Catalysed by pyruvate dehydrogenase E1 component subunit alpha: pdhA.
3. [Dihydrolipoyllysine-residue acetyltransferase] S-acetyldihydrolipoyllysine <=> Acetyl-CoA + Enzyme N6-(dihydrolipoyl)lysine. Reaction R02569.
Alternative to steps 1-3: Pyruvate => Acetyl-CoA. Pyruvate + CoA + NAD+ <=> Acetyl-CoA + CO2 + NADH + H+ (R00209, EC 1.2.1.104). Catalysed by pyruvate dehydrogenase E1 component subunit alpha: pdhA; dihydrolipoyl dehydrogenase: lpdA (WJM97_18690). Alternatively: 2 Reduced ferredoxin + Acetyl-CoA + CO2 + 2 H+ <=> 2 Oxidized ferredoxin + Pyruvate + CoA (R01196, EC 1.2.7.1). Catalysed by pyruvate-ferredoxin/flavodoxin oxidoreductase: nifJ (WJM97_18505). Alternatively: Pyruvate + CoA + Oxidized flavodoxin <=> Acetyl-CoA + CO2 + Reduced flavodoxin (R10866, EC 1.2.8.1). Catalysed by pyruvate-ferredoxin/flavodoxin oxidoreductase: nifJ.
4. Enzyme N6-(dihydrolipoyl)lysine <=> Enzyme N6-(lipoyl)lysine. Enzyme N6-(dihydrolipoyl)lysine + NAD+ <=> Enzyme N6-(lipoyl)lysine + NADH + H+ (R07618, EC 1.8.1.4). Catalysed by dihydrolipoyl dehydrogenase: lpdA.

[Further reactions]
Succinate <=> Fumarate. Quinone + Succinate <=> Hydroquinone + Fumarate (R02164, EC 1.3.5.1). Catalysed by succinate dehydrogenase flavoprotein subunit: WJM97_21230; succinate dehydrogenase iron-sulfur subunit: WJM97_01405.
(S)-Malate <=> Oxaloacetate. (S)-Malate + NAD+ <=> Oxaloacetate + NADH + H+ (R00342, EC 1.1.1.37). Catalysed by malate dehydrogenase: mdh (WJM97_01180).

[Modules complete in this genome]
Citrate cycle, first carbon oxidation, oxaloacetate => 2-oxoglutarate (M00010)
Pyruvate oxidation, pyruvate => acetyl-CoA (M00307)
